MapMan bin: Carbohydrate metabolism > starch metabolism > degradation > sugar translocation > glucose transporter (GlcT)
Species: Chara braunii
Database: MapMan bin assignment (PLAZA 5.0)
Identifier: 3.2.3.4.2
Parent bin: Carbohydrate metabolism > starch metabolism > degradation > sugar translocation

Genes assigned to this bin (1):
- CBR_g39323
